# Cysteine and methionine metabolism - Lonsdalea populi
KEGG pathway lpop00270
Organism: Lonsdalea populi (Prokaryotes > Bacteria > Enterobacteria > Lonsdalea)
Derived from the reference map by orthology, which does not show that the pathway is active here.
Class: Metabolism > Amino acid metabolism

Cysteine and methionine are sulfur-containing amino acids. Cysteine is synthesized from serine through different pathways in different organism groups. In bacteria and plants, cysteine is converted from serine (via acetylserine) by transfer of hydrogen sulfide. In animals, methionine-derived homocysteine is used as sulfur source and its condensation product with serine (cystathionine) is converted to cysteine. Cysteine is metabolized to pyruvate in multiple routes. Methionine is an essential amino acid, which animals cannot synthesize. In bacteria and plants, methionine is synthesized from aspartate. S-Adenosylmethionine (SAM), synthesized from methionine and ATP, is a methyl group donor in many important transfer reactions including DNA methylation for regulation of gene expression. SAM may also be used to regenerate methionine in the methionine salvage pathway.

Methionine salvage pathway (module M00034, complete in this genome)
1) L-Methionine => S-Adenosyl-L-methionine. Orthophosphate + Diphosphate + S-Adenosyl-L-methionine <=> ATP + L-Methionine + H2O (R00177, EC 2.5.1.6). Catalysed by S-adenosylmethionine synthetase: metK (I6N93_01955).
2) S-Adenosyl-L-methionine => S-Adenosylmethioninamine. S-Adenosyl-L-methionine + H+ <=> S-Adenosylmethioninamine + CO2 (R00178, EC 4.1.1.50). Catalysed by S-adenosylmethionine decarboxylase: speD (I6N93_03780).
3) S-Adenosylmethioninamine => 5'-Methylthioadenosine. S-Adenosylmethioninamine + Putrescine <=> 5'-Methylthioadenosine + Spermidine (R01920, EC 2.5.1.16). Catalysed by spermidine synthase: speE (I6N93_03785).
4) 5'-Methylthioadenosine => 5-Methylthio-D-ribose. 5'-Methylthioadenosine + H2O <=> Adenine + 5-Methylthio-D-ribose (R01401, EC 3.2.2.9). Catalysed by adenosylhomocysteine nucleosidase: mtnN (I6N93_12210).
5) 5-Methylthio-D-ribose => S-Methyl-5-thio-D-ribose 1-phosphate. ATP + 5-Methylthio-D-ribose <=> ADP + S-Methyl-5-thio-D-ribose 1-phosphate (R04143, EC 2.7.1.100). Catalysed by 5-methylthioribose kinase: I6N93_03390.
* Alternative to steps 4-5: 5'-Methylthioadenosine => S-Methyl-5-thio-D-ribose 1-phosphate. 5'-Methylthioadenosine + Orthophosphate <=> Adenine + S-Methyl-5-thio-D-ribose 1-phosphate (R01402, EC 2.4.2.28). Catalysed by purine-nucleoside/S-methyl-5'-thioadenosine phosphorylase / adenosine deaminase: pgeF (I6N93_13170).
6) S-Methyl-5-thio-D-ribose 1-phosphate <=> S-Methyl-5-thio-D-ribulose 1-phosphate (R04420, EC 5.3.1.23). Catalysed by methylthioribose-1-phosphate isomerase: mtnA (I6N93_03385).
7) S-Methyl-5-thio-D-ribulose 1-phosphate => 2,3-Diketo-5-methylthiopentyl-1-phosphate. S-Methyl-5-thio-D-ribulose 1-phosphate <=> 2,3-Diketo-5-methylthiopentyl-1-phosphate + H2O (R07392, EC 4.2.1.109). Catalysed by methylthioribulose-1-phosphate dehydratase: I6N93_03370.
8) 2,3-Diketo-5-methylthiopentyl-1-phosphate => 2-Hydroxy-3-keto-5-methylthiopentenyl-1-phosphate. Reaction R07393. No gene is listed for this step.
9) 2-Hydroxy-3-keto-5-methylthiopentenyl-1-phosphate => 1,2-Dihydroxy-5-(methylthio)pent-1-en-3-one. Reaction R07394. No gene is listed for this step.
* Alternative to steps 8-9: 2,3-Diketo-5-methylthiopentyl-1-phosphate => 1,2-Dihydroxy-5-(methylthio)pent-1-en-3-one. 2,3-Diketo-5-methylthiopentyl-1-phosphate + H2O <=> 1,2-Dihydroxy-5-(methylthio)pent-1-en-3-one + Orthophosphate (R07395, EC 3.1.3.77). Catalysed by enolase-phosphatase E1: mtnC (I6N93_03375).
10) 1,2-Dihydroxy-5-(methylthio)pent-1-en-3-one => 4-Methylthio-2-oxobutanoic acid. 1,2-Dihydroxy-5-(methylthio)pent-1-en-3-one + Oxygen <=> 4-Methylthio-2-oxobutanoic acid + Formate (R07364, EC 1.13.11.54). Catalysed by 1,2-dihydroxy-3-keto-5-methylthiopentene dioxygenase: I6N93_03380.
11) 4-Methylthio-2-oxobutanoic acid => L-Methionine. 4-Methylthio-2-oxobutanoic acid + L-Glutamate <=> L-Methionine + 2-Oxoglutarate (R07396, EC 2.6.1.57). Catalysed by aromatic-amino-acid transaminase: I6N93_02630.

Methionine biosynthesis, aspartate => homoserine => methionine (module M00017, complete in this genome)
1) L-Aspartate => 4-Phospho-L-aspartate. ATP + L-Aspartate <=> ADP + 4-Phospho-L-aspartate (R00480, EC 2.7.2.4). Catalysed by aspartate kinase: lysC (I6N93_01705); bifunctional aspartokinase / homoserine dehydrogenase 1: thrA (I6N93_02080); bifunctional aspartokinase / homoserine dehydrogenase 2: I6N93_16130.
2) 4-Phospho-L-aspartate => L-Aspartate 4-semialdehyde. L-Aspartate 4-semialdehyde + Orthophosphate + NADP+ <=> 4-Phospho-L-aspartate + NADPH + H+ (R02291, EC 1.2.1.11). Catalysed by aspartate-semialdehyde dehydrogenase: asd (I6N93_01125).
3) L-Aspartate 4-semialdehyde <=> L-Homoserine. L-Homoserine + NAD+ <=> L-Aspartate 4-semialdehyde + NADH + H+ (R01773, EC 1.1.1.3). Catalysed by bifunctional aspartokinase / homoserine dehydrogenase 1: thrA; bifunctional aspartokinase / homoserine dehydrogenase 2: I6N93_16130. Alternatively: L-Homoserine + NADP+ <=> L-Aspartate 4-semialdehyde + NADPH + H+ (R01775, EC 1.1.1.3). Catalysed by bifunctional aspartokinase / homoserine dehydrogenase 1: thrA; bifunctional aspartokinase / homoserine dehydrogenase 2: I6N93_16130.
4) L-Homoserine <=> O-Succinyl-L-homoserine. Succinyl-CoA + L-Homoserine <=> CoA + O-Succinyl-L-homoserine (R01777, EC 2.3.1.46). Catalysed by homoserine O-succinyltransferase/O-acetyltransferase: metA (I6N93_01695).
5) O-Succinyl-L-homoserine => L-Cystathionine. O-Succinyl-L-homoserine + L-Cysteine <=> L-Cystathionine + Succinate (R03260, EC 2.5.1.48). Catalysed by cystathionine gamma-synthase: metB (I6N93_16135).
6) From the product of step 3: L-Homoserine => O-Phospho-L-homoserine. ATP + L-Homoserine <=> ADP + O-Phospho-L-homoserine (R01771, EC 2.7.1.39). Catalysed by homoserine kinase: thrB (I6N93_02085).
7) O-Phospho-L-homoserine => L-Cystathionine. Reaction R13363. No gene is listed for this step.
8) L-Cystathionine => L-Homocysteine. L-Cystathionine + H2O <=> L-Homocysteine + Ammonia + Pyruvate (R01286, EC 4.4.1.13). Catalysed by cysteine-S-conjugate beta-lyase: metC (I6N93_15320).
9) L-Homocysteine => L-Methionine. 5-Methyltetrahydropteroyltri-L-glutamate + L-Homocysteine <=> Tetrahydropteroyltri-L-glutamate + L-Methionine (R04405, EC 2.1.1.14). Catalysed by 5-methyltetrahydropteroyltriglutamate--homocysteine methyltransferase: metE (I6N93_00635).

Cysteine biosynthesis, methionine => cysteine (module M00609, partly present)
1) L-Methionine => S-Adenosyl-L-methionine. Reaction R00177 (metK), as in step 1 of module M00034.
2) S-Adenosyl-L-methionine => S-Adenosyl-L-homocysteine. Reaction R10404. No gene is listed for this step.
3) S-Adenosyl-L-homocysteine => S-Ribosyl-L-homocysteine. S-Adenosyl-L-homocysteine + H2O <=> S-Ribosyl-L-homocysteine + Adenine (R00194, EC 3.2.2.9). Catalysed by adenosylhomocysteine nucleosidase: mtnN.
4) S-Ribosyl-L-homocysteine => L-Homocysteine. S-Ribosyl-L-homocysteine <=> (S)-4,5-Dihydroxypentane-2,3-dione + L-Homocysteine (R01291, EC 4.4.1.21). Catalysed by S-ribosylhomocysteine lyase: luxS (I6N93_13280).
5) L-Homocysteine => L-Cystathionine. Reaction R10305. No gene is listed for this step.
6) L-Cystathionine <=> L-Cysteine. Reaction R01001. No gene is listed for this step.

Further reactions
* S-Adenosyl-L-methionine => S-Adenosyl-L-homocysteine. S-Adenosyl-L-methionine + DNA cytosine <=> S-Adenosyl-L-homocysteine + 5-Methylcytosine in DNA (R04858, EC 2.1.1.37). Catalysed by DNA (cytosine-5)-methyltransferase 1: I6N93_11425.
* L-Serine <=> O-Acetyl-L-serine. L-Serine + Acetyl-CoA <=> O-Acetyl-L-serine + CoA (R00586, EC 2.3.1.30). Catalysed by serine O-acetyltransferase: cysE (I6N93_00615).
* 1,2-Dihydroxy-5-(methylthio)pent-1-en-3-one => 3-(Methylthio)propanoate. 1,2-Dihydroxy-5-(methylthio)pent-1-en-3-one + Oxygen <=> 3-(Methylthio)propanoate + Formate + CO (R07363, EC 1.13.11.53). Catalysed by 1,2-dihydroxy-3-keto-5-methylthiopentene dioxygenase: I6N93_03380.
* L-Homoserine => O-Acetyl-L-homoserine. Acetyl-CoA + L-Homoserine <=> CoA + O-Acetyl-L-homoserine (R01776, EC 2.3.1.31). Catalysed by homoserine O-succinyltransferase/O-acetyltransferase: metA.
* O-Acetyl-L-homoserine => L-Homocysteine. O-Acetyl-L-homoserine + Thiosulfate + Thioredoxin + H+ <=> L-Homocysteine + Sulfite + Thioredoxin disulfide + Acetate (R02026). Catalysed by cystathionine gamma-synthase: metB.
* O-Acetyl-L-homoserine => L-Cystathionine. O-Acetyl-L-homoserine + L-Cysteine <=> L-Cystathionine + Acetate (R03217, EC 2.5.1.48). Catalysed by cystathionine gamma-synthase: metB.
* O-Succinyl-L-homoserine => 2-Oxobutanoate. O-Succinyl-L-homoserine + H2O <=> 2-Oxobutanoate + Succinate + Ammonia (R00999, EC 2.5.1.48). Catalysed by cystathionine gamma-synthase: metB.
* 2-Oxobutanoate <=> (S)-2-Aminobutanoate. (S)-2-Aminobutanoate + 2-Oxoglutarate <=> 2-Oxobutanoate + L-Glutamate (R10991, EC 2.6.1.42). Catalysed by branched-chain amino acid aminotransferase: ilvE (I6N93_00830).
* (S)-2-Aminobutanoate => gamma-L-Glutamyl-L-2-aminobutyrate. ATP + L-Glutamate + (S)-2-Aminobutanoate <=> ADP + Orthophosphate + gamma-L-Glutamyl-L-2-aminobutyrate (R10993, EC 6.3.2.2). Catalysed by glutamate---cysteine ligase: I6N93_13285.
* O-Succinyl-L-homoserine => L-Homocysteine. O-Succinyl-L-homoserine + Hydrogen sulfide <=> L-Homocysteine + Succinate (R01288, EC 2.5.1.48). Catalysed by cystathionine gamma-synthase: metB.
* L-Cysteine <=> Pyruvate. L-Cysteine + H2O <=> Hydrogen sulfide + Pyruvate + Ammonia (R00782, EC 4.4.1.13, 4.4.1.28). Catalysed by cysteine-S-conjugate beta-lyase: metC; L-cysteine desulfidase: I6N93_04815.
* 3-Sulfino-L-alanine => 3-Sulfinylpyruvate. 3-Sulfino-L-alanine + 2-Oxoglutarate <=> 3-Sulfinylpyruvate + L-Glutamate (R02619, EC 2.6.1.1). Catalysed by aspartate aminotransferase: I6N93_06195, I6N93_17065; aspartate aminotransferase: I6N93_06805.
* Mercaptopyruvate => Pyruvate. Mercaptopyruvate + Thioredoxin <=> Hydrogen sulfide + Pyruvate + Thioredoxin disulfide (R03105, EC 2.8.1.2). Catalysed by thiosulfate/3-mercaptopyruvate sulfurtransferase: sseA (I6N93_11840).
* L-Cysteine <=> Mercaptopyruvate. L-Cysteine + 2-Oxoglutarate <=> Mercaptopyruvate + Glutamate (R00896, EC 2.6.1.1). Catalysed by aspartate aminotransferase: I6N93_06195, I6N93_17065; aspartate aminotransferase: I6N93_06805.
* L-Cysteate <=> 3-Sulfopyruvate. L-Cysteate + 2-Oxoglutarate <=> 3-Sulfopyruvate + L-Glutamate (R02433, EC 2.6.1.1). Catalysed by aspartate aminotransferase: I6N93_06195, I6N93_17065; aspartate aminotransferase: I6N93_06805.
* L-Cystine => Thiocysteine. L-Cystine + H2O <=> Pyruvate + Ammonia + Thiocysteine (R02408, EC 4.4.1.13). Catalysed by cysteine-S-conjugate beta-lyase: metC.
* L-Serine => Dehydroalanine. L-Serine <=> Dehydroalanine + H2O (R00590, EC 4.3.1.17). Catalysed by L-serine dehydratase: I6N93_08395.
* O-Phospho-L-serine <=> 3-Phosphonooxypyruvate. O-Phospho-L-serine + 2-Oxoglutarate <=> 3-Phosphonooxypyruvate + L-Glutamate (R04173, EC 2.6.1.52). Catalysed by phosphoserine aminotransferase: I6N93_00095, serC (I6N93_09160).
* 3-Phosphonooxypyruvate <=> 3-Phospho-D-glycerate. 3-Phospho-D-glycerate + NAD+ <=> 3-Phosphonooxypyruvate + NADH + H+ (R01513, EC 1.1.1.95). Catalysed by D-3-phosphoglycerate dehydrogenase / 2-oxoglutarate reductase: serA (I6N93_02010).
* 1-Aminocyclopropane-1-carboxylate => 2-Oxobutanoate. 1-Aminocyclopropane-1-carboxylate + H2O <=> 2-Oxobutanoate + Ammonia (R00997, EC 3.5.99.7). Catalysed by 1-aminocyclopropane-1-carboxylate deaminase: I6N93_11465.
* O-Acetyl-L-serine => S-Sulfo-L-cysteine. O-Acetyl-L-serine + Thiosulfate <=> S-Sulfo-L-cysteine + Acetate (R03132, EC 2.5.1.144). Catalysed by S-sulfo-L-cysteine synthase (O-acetyl-L-serine-dependent): cysM (I6N93_12720).
* L-Methionine S-oxide => L-Methionine. L-Methionine + Thioredoxin disulfide + H2O <=> L-Methionine S-oxide + Thioredoxin (R02025, EC 1.8.4.14). Catalysed by L-methionine (R)-S-oxide reductase: I6N93_08630.
* (2R)-3-Sulfolactate <=> 3-Sulfopyruvate. (2R)-3-Sulfolactate + NAD+ <=> 3-Sulfopyruvate + NADH + H+ (R07136, EC 1.1.1.37). Catalysed by malate dehydrogenase: mdh (I6N93_14105).

Other genes on the map
* cysK (I6N93_12680): cysteine synthase

Modules complete in this genome
* Cysteine biosynthesis, serine => cysteine (M00021)
* Methionine salvage pathway (M00034)
* Methionine biosynthesis, aspartate => homoserine => methionine (M00017)
